One subsystem of iWV1314 (panAsp-GEM), a genome-scale metabolic model of Aspergillus oryzae: 33 reactions and 25 genes.

1. 5-formyltetrahydrofolate cyclo-ligase, EC 6.3.3.2
   ATP + 10-formyltetrahydrofolate => ADP + 5-methyltetrahydrofolate + phosphate  (cytosol)
   Genes: AO090005000463

2. GTP cyclohydrolase I, EC 3.5.4.16
   GTP => 7,8-dihydroneopterin 3'-triphosphate + formate  (cytosol)
   Genes: AO090001000235

3. Alkaline phosphatase, EC 3.1.3.1
   7,8-dihydroneopterin 3'-triphosphate => 7,8-dihydroneopterin + 3 phosphate  (cytosol)
   Genes: AO090012000725

4. Dihydroneopterin aldolase, EC 4.1.2.25
   7,8-dihydroneopterin => 2-amino-6-(hydroxymethyl)-7,8-dihydropteridin-4-ol + glycoaldehyde  (cytosol)
   Genes: AO090011000651

5. Dihydroneopterin aldolase, EC 2.7.6.3
   2-amino-6-(hydroxymethyl)-7,8-dihydropteridin-4-ol + ATP => (2-amino-4-hydroxy-7,8-dihydropteridin-6-yl)methyl trihydrogen diphosphate + AMP  (cytosol)
   Genes: AO090011000651

6. Dihydroneopterin aldolase, EC 2.5.1.15
   (2-amino-4-hydroxy-7,8-dihydropteridin-6-yl)methyl trihydrogen diphosphate + 4-aminobenzoate => dihydropteroate + diphosphate  (cytosol)
   Genes: AO090011000651

7. Folylpolyglutamate synthetase, EC 6.3.2.12
   ATP + dihydropteroate + L-glutamate => ADP + dihydrofolate + phosphate  (cytosol)
   Genes: AO090023000912

8. Dihydrofolate reductase, EC 1.5.1.3
   dihydrofolate + NADPH => tetrahydrofolate + NADP(+)  (cytosol)
   Genes: AO090020000337

9. Folylpolyglutamate synthetase, EC 6.3.2.17
   ATP + L-glutamate + tetrahydrofolate <=> ADP + phosphate + tetrahydrofolyl-(Glu)n  (cytosol)
   Genes: AO090023000763

10. Folylpolyglutamate synthetase, EC 6.3.2.17
   ATP + L-glutamate + tetrahydrofolate <=> ADP + phosphate + tetrahydrofolyl-(Glu)n  (cytosol)
   Genes: AO090023000912

11. Folylpolyglutamate synthetase, EC 6.3.2.17
   ATP + L-glutamate + tetrahydrofolate <=> ADP + phosphate + tetrahydrofolyl-(Glu)n  (cytosol)
   Genes: AO090009000308

12. Glycine hydroxymethyltransferase, EC 2.1.2.1
   L-serine + tetrahydrofolate <=> glycine + 5,10-methylenetetrahydrofolate  (cytosol)
   Genes: AO090005001302

13. Methylenetetrahydrofolate dehydrogenase (NAD), EC 1.5.1.15
   5,10-methylenetetrahydrofolate + NAD(+) => 5,10-methenyltetrahydrofolate + NADH  (cytosol)
   Genes: AO090005000616

14. Methylenetetrahydrofolate dehydrogenase (NAD), EC 1.5.1.15
   5,10-methylenetetrahydrofolate + NAD(+) => 5,10-methenyltetrahydrofolate + NADH  (cytosol)
   Genes: AO090009000139

15. Dihydroneopterin aldolase, EC 2.5.1.15
   2-amino-6-(hydroxymethyl)-7,8-dihydropteridin-4-ol + 4-aminobenzoate => dihydropteroate  (cytosol)
   Genes: AO090011000651

16. Alkaline phosphatase, EC 3.1.3.1
   7,8-dihydroneopterin 3'-triphosphate => 7,8-dihydroneopterin + 3 phosphate  (cytosol)
   Genes: AO090120000280

17. Alkaline phosphatase, EC 3.1.3.1
   7,8-dihydroneopterin 3'-triphosphate => 7,8-dihydroneopterin + 3 phosphate  (cytosol)
   Genes: AO090023000621

18. Alkaline phosphatase, EC 3.1.3.1
   7,8-dihydroneopterin 3'-triphosphate => 7,8-dihydroneopterin + 3 phosphate  (cytosol)
   Genes: AO090005000279

19. GTP cyclohydrolase I, EC 3.5.4.16
   GTP => 7,8-dihydroneopterin 3'-triphosphate + formate  (cytosol)
   Genes: AO090102000517

20. Dihydrofolate reductase, EC 1.5.1.3
   dihydrofolate + NADPH => NADP(+) + tetrahydrofolate  (mitochondrion)
   Genes: AO090011000807

21. Methylenetetrahydrofolate dehydrogenase (NADP), EC 1.5.1.5
   5,10-methylenetetrahydrofolate + NADP(+) => 5,10-methenyltetrahydrofolate + NADPH  (mitochondrion)
   Genes: AO090005001405

22. Methylenetetrahydrofolate dehydrogenase (NADP), EC 6.3.4.3
   ATP + formate + tetrahydrofolate => ADP + 10-formyltetrahydrofolate + phosphate  (mitochondrion)
   Genes: AO090005001405

23. Methylenetetrahydrofolate dehydrogenase (NADP), EC 3.5.4.9
   10-formyltetrahydrofolate => H2O + 5,10-methenyltetrahydrofolate  (mitochondrion)
   Genes: AO090005001405

24. 5-formyltetrahydrofolate cyclo-ligase, EC 6.3.3.2
   ATP + 10-formyltetrahydrofolate => ADP + 5-methyltetrahydrofolate + phosphate  (mitochondrion)
   Genes: AO090005000463

25. Methionyl-tRNA formyltransferase, EC 2.1.2.9
   10-formyltetrahydrofolate + H2O + L-methionyl-tRNA(Met) => N-formylmethionyl-tRNA(fMet) + tetrahydrofolate  (mitochondrion)
   Genes: AO090003000074

26. Glycine hydroxymethyltransferase, EC 2.1.2.1
   L-serine + tetrahydrofolate <=> glycine + 5,10-methylenetetrahydrofolate  (mitochondrion)
   Genes: AO090011000915

27. Methylenetetrahydrofolate reductase, EC 1.5.1.20
   5,10-methylenetetrahydrofolate + NADPH => 5-methyltetrahydrofolate + NADP(+)  (mitochondrion)
   Genes: AO090026000520

28. Methylenetetrahydrofolate reductase, EC 1.5.1.20
   5,10-methylenetetrahydrofolate + NADPH => 5-methyltetrahydrofolate + NADP(+)  (mitochondrion)
   Genes: AO090102000557

29. Methionyl-tRNA formyltransferase, EC 2.1.2.9
   10-formyltetrahydrofolate + H2O + L-methionyl-tRNA(Met) => N-formylmethionyl-tRNA(fMet) + tetrahydrofolate  (mitochondrion)
   Genes: AO090003000793

30. Para-aminobenzoate synthase, EC 6.3.5.8
   chorismate + L-glutamine => 4-amino-4-deoxychorismate + L-glutamate  (cytosol)
   Genes: AO090701000057

31. Aminodeoxychorismate lyase, EC 4.1.3.38
   4-amino-4-deoxychorismate => 4-aminobenzoate + pyruvate  (cytosol)

32. Formyltetrahydrofolate deformylase, EC 3.5.1.10
   10-formyltetrahydrofolate + H2O => formate + tetrahydrofolate  (cytosol)
   Genes: AO090023000412

33. Glycinamide ribotide transformylase, EC 2.1.2.2
   10-formyltetrahydrofolate + N(1)-(5-phospho-D-ribosyl)glycinamide => N(2)-formyl-N(1)-(5-phospho-D-ribosyl)glycinamide + tetrahydrofolate  (cytosol)
   Genes: AO090011000544

Genes: AO090005000616, AO090009000139, AO090005001405, AO090026000520, AO090102000557, AO090005000463, AO090023000763, AO090023000912, AO090009000308, AO090001000235, AO090102000517, AO090012000725, AO090120000280, AO090023000621, AO090005000279, AO090011000651, AO090011000807, AO090020000337, AO090701000057, AO090023000412, AO090003000074, AO090003000793, AO090011000915, AO090005001302, AO090011000544

Subsystem: Folate biosynthesis